FAD biosynthesis in Trinickia violacea

Class: Cofactor biosynthesis. Proteins placed by automatic annotation (unreviewed entries).

Sub-pathway: FAD from FMN
Step 1 of 1: FAD synthase (EC 2.7.7.2); riboflavin kinase (EC 2.7.1.26). Genes: FAZ95_04400 (A0A4P8IL69)
  FMN + ATP + H(+) = FAD + diphosphate [RHEA:17237]
  riboflavin + ATP = FMN + ADP + H(+) [RHEA:14357]
